TRNA-queuosine biosynthesis in Porphyromonas catoniae ATCC 51270

Class: tRNA modification. Proteins placed by automatic annotation (unreviewed entries).

Member: preQ1 synthase (EC 1.7.1.13). Genes: queF (HMPREF0636_0848, Z4WX62)
  7-aminomethyl-7-carbaguanine + 2 NADP(+) = 7-cyano-7-carbaguanine + 2 NADPH + 3 H(+) [RHEA:13409]
Member: tRNA-guanosine(34) preQ1 transglycosylase (EC 2.4.2.29). Genes: tgt (HMPREF0636_0323, Z4WQ99)
  7-aminomethyl-7-carbaguanine + guanosine(34) in tRNA = 7-aminomethyl-7-carbaguanosine(34) in tRNA + guanine [RHEA:24104]
Member: S-adenosylmethionine:tRNA ribosyltransferase-isomerase (EC 2.4.99.17). Genes: queA_1 (HMPREF0636_0115, Z4WPK5), queA_2 (HMPREF0636_1397, Z4X0B0)
  7-aminomethyl-7-carbaguanosine(34) in tRNA + S-adenosyl-L-methionine = epoxyqueuosine(34) in tRNA + adenine + L-methionine + 2 H(+) [RHEA:32155]
Member: epoxyqueuosine reductase (EC 1.17.99.6). Genes: queG (HMPREF0636_0703, Z4WZD0)
  epoxyqueuosine(34) in tRNA + AH2 = queuosine(34) in tRNA + A + H2O [RHEA:32159]
